A KEGG organism pathway
Organism: Leclercia sp. W17 (Prokaryotes > Bacteria > Enterobacteria > Leclercia)
The steps and any description are KEGG's general ones. This genome's genes are matched to them by orthology.

[Reaction sequence 1 (genes listed for only part of it)]
1) Sulfur-carrier protein => Adenylyl-[sulfur-carrier protein]. Sulfur-carrier protein + ATP <=> Adenylyl-[sulfur-carrier protein] + Diphosphate (R07459, EC 2.7.7.73). Catalysed by sulfur carrier protein ThiS adenylyltransferase: thiF (DVA44_01005).
2) Adenylyl-[sulfur-carrier protein] => Thiocarboxy-[sulfur-carrier protein]. [Enzyme]-S-sulfanylcysteine + Adenylyl-[sulfur-carrier protein] + Reduced acceptor <=> AMP + Thiocarboxy-[sulfur-carrier protein] + [Enzyme]-cysteine + Acceptor (R07461, EC 2.8.1.4). Catalysed by tRNA uracil 4-sulfurtransferase: DVA44_18695.
3) New starting compound: L-Tyrosine => Iminoglycine. L-Tyrosine + S-Adenosyl-L-methionine + Reduced acceptor <=> Iminoglycine + 4-Cresol + 5'-Deoxyadenosine + L-Methionine + Acceptor (R10246, EC 4.1.99.19). Catalysed by 2-iminoacetate synthase: DVA44_00990.
4) 1-Deoxy-D-xylulose 5-phosphate + Iminoglycine + Thiocarboxy-[sulfur-carrier protein] => 2-[(2R,5Z)-2-Carboxy-4-methylthiazol-5(2H)-ylidene]ethyl phosphate. 1-Deoxy-D-xylulose 5-phosphate + Iminoglycine + Thiocarboxy-[sulfur-carrier protein] <=> 2-[(2R,5Z)-2-Carboxy-4-methylthiazol-5(2H)-ylidene]ethyl phosphate + Sulfur-carrier protein + 2 H2O (R10247, EC 2.8.1.10). Catalysed by thiazole synthase: DVA44_00995.
5) 2-[(2R,5Z)-2-Carboxy-4-methylthiazol-5(2H)-ylidene]ethyl phosphate => 2-(2-Carboxy-4-methylthiazol-5-yl)ethyl phosphate. Reaction R09977. No gene is listed for this step.
6) New starting compound: Aminoimidazole ribotide => 4-Amino-2-methyl-5-(phosphooxymethyl)pyrimidine. Aminoimidazole ribotide + S-Adenosyl-L-methionine <=> 4-Amino-2-methyl-5-(phosphooxymethyl)pyrimidine + 5'-Deoxyadenosine + L-Methionine + Formate + CO (R03472, EC 4.1.99.17). Catalysed by phosphomethylpyrimidine synthase: DVA44_01015.
7) 4-Amino-2-methyl-5-(phosphooxymethyl)pyrimidine => 4-Amino-5-hydroxymethyl-2-methylpyrimidine diphosphate. ATP + 4-Amino-2-methyl-5-(phosphooxymethyl)pyrimidine <=> ADP + 4-Amino-5-hydroxymethyl-2-methylpyrimidine diphosphate (R04509, EC 2.7.4.7). Catalysed by hydroxymethylpyrimidine/phosphomethylpyrimidine kinase: thiD (DVA44_07675).
8) 4-Amino-5-hydroxymethyl-2-methylpyrimidine diphosphate + 2-(2-Carboxy-4-methylthiazol-5-yl)ethyl phosphate => Thiamin monophosphate. 4-Amino-5-hydroxymethyl-2-methylpyrimidine diphosphate + 2-(2-Carboxy-4-methylthiazol-5-yl)ethyl phosphate <=> Thiamin monophosphate + Diphosphate + CO2 (R10712, EC 2.5.1.3). Catalysed by thiamine-phosphate pyrophosphorylase: DVA44_01010.
9) Thiamin monophosphate => Thiamin diphosphate. ATP + Thiamin monophosphate <=> ADP + Thiamin diphosphate (R00617, EC 2.7.4.16). Catalysed by thiamine-monophosphate kinase: DVA44_18720.

[Reaction sequence 2]
1) 5-(2-Hydroxyethyl)-4-methylthiazole => 4-Methyl-5-(2-phosphooxyethyl)thiazole. ATP + 5-(2-Hydroxyethyl)-4-methylthiazole <=> ADP + 4-Methyl-5-(2-phosphooxyethyl)thiazole (R04448, EC 2.7.1.50). Catalysed by hydroxyethylthiazole kinase: DVA44_07670.
2) New starting compound: 4-Amino-5-hydroxymethyl-2-methylpyrimidine => 4-Amino-2-methyl-5-(phosphooxymethyl)pyrimidine. ATP + 4-Amino-5-hydroxymethyl-2-methylpyrimidine <=> ADP + 4-Amino-2-methyl-5-(phosphooxymethyl)pyrimidine (R03471, EC 2.7.1.49). Catalysed by hydroxymethylpyrimidine/phosphomethylpyrimidine kinase: thiD.
3) 4-Amino-2-methyl-5-(phosphooxymethyl)pyrimidine => 4-Amino-5-hydroxymethyl-2-methylpyrimidine diphosphate. Reaction R04509 (thiD), as in step 7 of reaction sequence 1.
4) 4-Amino-5-hydroxymethyl-2-methylpyrimidine diphosphate + 4-Methyl-5-(2-phosphooxyethyl)thiazole => Thiamin monophosphate. 4-Amino-5-hydroxymethyl-2-methylpyrimidine diphosphate + 4-Methyl-5-(2-phosphooxyethyl)thiazole <=> Diphosphate + Thiamin monophosphate (R03223, EC 2.5.1.3). Catalysed by thiamine-phosphate pyrophosphorylase: DVA44_01010.

[Further reactions]
  Thiamin monophosphate => Thiamine. Thiamin monophosphate + H2O <=> Thiamine + Orthophosphate (R02135, EC 3.1.3.100). Catalysed by ribosome biogenesis GTPase / thiamine phosphate phosphatase: DVA44_21770.
  Thiamin diphosphate => Thiamin monophosphate. Thiamin diphosphate + H2O <=> Thiamin monophosphate + Orthophosphate (R00615, EC 3.6.1.-). Catalysed by ribosome biogenesis GTPase / thiamine phosphate phosphatase: DVA44_21770.
  Thiamin diphosphate => Thiamin triphosphate. Thiamin diphosphate + ADP <=> Thiamin triphosphate + AMP (R11319, EC 2.7.4.3). Catalysed by adenylate kinase: DVA44_18395.
  Thiamine => Thiamin monophosphate. ATP + Thiamine <=> ADP + Thiamin monophosphate (R02134, EC 2.7.1.89). Catalysed by thiamine kinase: DVA44_14930.
  D-Glyceraldehyde 3-phosphate + Pyruvate => 1-Deoxy-D-xylulose 5-phosphate. Pyruvate + D-Glyceraldehyde 3-phosphate <=> 1-Deoxy-D-xylulose 5-phosphate + CO2 (R05636, EC 2.2.1.7). Catalysed by 1-deoxy-D-xylulose-5-phosphate synthase: DVA44_18710.
  [Enzyme]-cysteine + L-Cysteine => [Enzyme]-S-sulfanylcysteine. [Enzyme]-cysteine + L-Cysteine <=> [Enzyme]-S-sulfanylcysteine + L-Alanine (R07460, EC 2.8.1.7). Catalysed by cysteine desulfurase: DVA44_06025.

This pathway is Thiamine metabolism - Leclercia sp. W17.
KEGG pathway lee00730
Class: Metabolism > Metabolism of cofactors and vitamins

[Modules complete in this genome]
  Thiamine biosynthesis, prokaryotes, AIR (+ DXP/tyrosine) => TMP/TPP (M00127)
  Thiamine salvage pathway, HMP/HET => TMP (M00899)
